Qipengyuania gelatinilytica 1NDH1
=================================

Carbohydrate-active enzymes of this genome, by CAZy family (locus or protein name [GenBank protein]).
Taxonomy ID: 2867231
Lineage: cellular organisms; Bacteria; Pseudomonadati; Pseudomonadota; Alphaproteobacteria; Sphingomonadales; Erythrobacteraceae; Qipengyuania
Glycoside Hydrolases (GH) in 22 proteins; GlycosylTransferases (GT) in 32 proteins; Polysaccharide Lyases (PL) in 2 proteins

GH3 (3): K3136_12035 (NagZ) [QZD94802.1]; K3136_10845 [QZD94584.1]; K3136_05345 [QZD96127.1]
GH13 (3): K3136_12310 [QZD94852.1]; K3136_12340 [QZD94857.1]; K3136_12315 [QZD94853.1]
GH15 (1): K3136_13190 [QZD95009.1]
GH16 (2): K3136_04675 [QZD96501.1]; K3136_10755 [QZD94568.1]
GH23 (3): K3136_05275 [QZD96510.1]; K3136_00860 [QZD95311.1]; K3136_02255 [QZD95571.1]
GH24 (2): K3136_02395 [QZD96464.1]; K3136_12100 [QZD94814.1]
GH25 (1): K3136_06530 [QZD96333.1]
GH36 (1): K3136_05745 [QZD96191.1]
GH42 (1): K3136_05735 [QZD96190.1]
GH68 (1): K3136_05835 [QZD96209.1]
GH97 (1): K3136_12305 [QZD94851.1]
GH102 (1): K3136_10090 [QZD94443.1]
GH103 (1): K3136_01480 [QZD95427.1]
GH171 (1): K3136_01700 [QZD95469.1]
GT1 (1): K3136_13610 [QZD95085.1]
GT2 (6): K3136_13505 [QZD96627.1]; K3136_04420 [QZD96495.1]; K3136_13400 [QZD95050.1]; K3136_06225 [QZD96279.1]; K3136_13605 [QZD95084.1]; K3136_03180 [QZD95743.1]
GT4 (13): K3136_08780 (fragment) [QZD96565.1]; K3136_03115 [QZD95731.1]; K3136_03960 [QZD95877.1]; K3136_07210 [QZD93907.1]; K3136_03110 [QZD95730.1]; K3136_04865 [QZD96042.1]; K3136_03060 [QZD95721.1]; K3136_03145 (fragment) [QZD95737.1]; K3136_04430 [QZD95964.1]; K3136_07205 [QZD93906.1]; K3136_03765 [QZD95842.1]; K3136_12395 [QZD94868.1]; K3136_00940 [QZD95326.1]
GT20 (1): K3136_13195 [QZD95010.1]
GT26 (1): K3136_03035 [QZD95716.1]
GT28 (1): K3136_12240 (MurG) [QZD94839.1]
GT35 (1): K3136_04075 [QZD95898.1]
GT39 (1): K3136_13405 [QZD95051.1]
GT51 (4): K3136_00975 [QZD96452.1]; K3136_11650 (MtgA) [QZD94731.1]; K3136_06340 [QZD96299.1]; K3136_04175 [QZD95917.1]
GT119 (2): K3136_01860 (RodA) [QZD95500.1]; K3136_12235 [QZD96601.1]
GTnc (1): K3136_11720 [QZD94742.1]
PL1 (2): K3136_03120 [QZD95732.1]; K3136_03100 [QZD95728.1]